L-valine biosynthesis in Rhodohalobacter barkolensis

Class: Amino-acid biosynthesis. Proteins placed by automatic annotation (unreviewed entries).

Sub-pathway: L-valine from pyruvate
Step 4 of 4: branched-chain-amino-acid transaminase (EC 2.6.1.42). Genes: CWD77_10950 (A0A2N0VG22)
  L-valine + 2-oxoglutarate = 3-methyl-2-oxobutanoate + L-glutamate [RHEA:24813]
  L-isoleucine + 2-oxoglutarate = (S)-3-methyl-2-oxopentanoate + L-glutamate [RHEA:24801]
  L-leucine + 2-oxoglutarate = 4-methyl-2-oxopentanoate + L-glutamate [RHEA:18321]
